Pathway: Pyruvate metabolism - Fusobacterium necrophorum subsp. funduliforme
KEGG pathway fnf00620
Organism: Fusobacterium necrophorum subsp. funduliforme (Prokaryotes > Bacteria > Fusobacteriota > Fusobacterium)
Genes are placed on KEGG's reference pathway by orthology. The organism may not use every step.
Class: Metabolism > Carbohydrate metabolism

[Phosphate acetyltransferase-acetate kinase pathway, acetyl-CoA => acetate (module M00579, complete in this genome)]
(1) Acetyl-CoA <=> Acetyl phosphate. Acetyl-CoA + Orthophosphate <=> CoA + Acetyl phosphate (R00230, EC 2.3.1.8). Catalysed by phosphate acetyltransferase: pta (BSQ88_08040).
(2) Acetyl phosphate <=> Acetate. ATP + Acetate <=> ADP + Acetyl phosphate (R00315, EC 2.7.2.1). Catalysed by acetate kinase: BSQ88_08035.

[Further reactions]
  Pyruvate <=> Acetyl-CoA. 2 Reduced ferredoxin + Acetyl-CoA + CO2 + 2 H+ <=> 2 Oxidized ferredoxin + Pyruvate + CoA (R01196, EC 1.2.7.1). Catalysed by pyruvate-ferredoxin/flavodoxin oxidoreductase: nifJ (BSQ88_01015), nifJ (BSQ88_08030).
  Pyruvate <=> Acetyl-CoA. Pyruvate + CoA + Oxidized flavodoxin <=> Acetyl-CoA + CO2 + Reduced flavodoxin (R10866, EC 1.2.8.1). Catalysed by pyruvate-ferredoxin/flavodoxin oxidoreductase: nifJ.
  Pyruvate <=> Phosphoenolpyruvate. ATP + Pyruvate + Orthophosphate <=> AMP + Phosphoenolpyruvate + Diphosphate (R00206, EC 2.7.9.1). Catalysed by pyruvate, orthophosphate dikinase: BSQ88_06610.
  Phosphoenolpyruvate => Pyruvate. ATP + Pyruvate <=> ADP + Phosphoenolpyruvate (R00200, EC 2.7.1.40). Catalysed by pyruvate kinase: pykF (BSQ88_06500).
  Acetyl-CoA + Formate <=> Pyruvate. Acetyl-CoA + Formate <=> CoA + Pyruvate (R00212, EC 2.3.1.54). Catalysed by formate C-acetyltransferase: pflB (BSQ88_03495).
  Acetyl-CoA => Acetoacetyl-CoA. 2 Acetyl-CoA <=> CoA + Acetoacetyl-CoA (R00238, EC 2.3.1.9). Catalysed by acetyl-CoA C-acetyltransferase: BSQ88_04235.
  (S)-Malate <=> Pyruvate. (S)-Malate + NAD+ <=> Pyruvate + CO2 + NADH + H+ (R00214, EC 1.1.1.38). Catalysed by malate dehydrogenase (oxaloacetate-decarboxylating): BSQ88_09185.
  Acetyl-CoA => Malonyl-CoA. ATP + Acetyl-CoA + HCO3- <=> ADP + Orthophosphate + Malonyl-CoA (R00742, EC 6.4.1.2). Catalysed by acetyl-CoA carboxylase, biotin carboxylase subunit: accC (BSQ88_07380); acetyl-CoA carboxylase carboxyl transferase subunit alpha: BSQ88_09365; acetyl-CoA carboxylase carboxyl transferase subunit beta: BSQ88_09370; acetyl-CoA carboxylase biotin carboxyl carrier protein: BSQ88_07385, BSQ88_08330.
  Acetyl-CoA <=> Acetate. Acetyl-CoA + Propanoate <=> Acetate + Propanoyl-CoA (R00928, EC 2.8.3.1). Catalysed by propionate CoA-transferase: BSQ88_06315, BSQ88_08525.
  (R)-Lactate => Pyruvate. (R)-Lactate + 2 NAD+ + 2 Reduced ferredoxin <=> Pyruvate + 2 NADH + 2 Oxidized ferredoxin (R13049, EC 1.1.1.436). Catalysed by lactate dehydrogenase (NAD+,ferredoxin) subunit LctD: BSQ88_01895.
  Phosphoenolpyruvate => Pyruvate. Nucleoside triphosphate + Pyruvate <=> NDP + Phosphoenolpyruvate (R02320, EC 2.7.1.40). Catalysed by pyruvate kinase: pykF.
  Oxaloacetate => Pyruvate. Oxaloacetate + 2 Sodium cation <=> Pyruvate + CO2 + 2 Sodium cation (R12212, EC 7.2.4.2). Catalysed by oxaloacetate decarboxylase (Na+ extruding) subunit alpha: BSQ88_03970; carboxybiotin decarboxylase: BSQ88_03985, BSQ88_06965.
  (S)-Malate <=> Fumarate. (S)-Malate <=> Fumarate + H2O (R01082, EC 4.2.1.2). Catalysed by fumarate hydratase subunit alpha: BSQ88_03900; fumarate hydratase subunit beta: BSQ88_03905.
  (S)-Lactate <=> Pyruvate. (S)-Lactate + NAD+ <=> Pyruvate + NADH + H+ (R00703, EC 1.1.1.27). Catalysed by L-lactate dehydrogenase: BSQ88_00815.
  (S)-Lactate => Pyruvate. (S)-Lactate + 2 NAD+ + 2 Reduced ferredoxin <=> Pyruvate + 2 NADH + 2 Oxidized ferredoxin (R13050, EC 1.1.1.436). Catalysed by lactate dehydrogenase (NAD+,ferredoxin) subunit LctD: BSQ88_01895.
  (R)-S-Lactoylglutathione => (R)-Lactate. (R)-S-Lactoylglutathione + H2O <=> Glutathione + (R)-Lactate (R01736, EC 3.1.2.6). Catalysed by hydroxyacylglutathione hydrolase: BSQ88_05090, BSQ88_06285.
  (R)-S-Lactoylglutathione <=> Methylglyoxal. (R)-S-Lactoylglutathione <=> Glutathione + Methylglyoxal (R02530, EC 4.4.1.5). Catalysed by lactoylglutathione lyase: BSQ88_05450.

[Modules complete in this genome]
  Phosphate acetyltransferase-acetate kinase pathway, acetyl-CoA => acetate (M00579)
  Pyruvate oxidation, pyruvate => acetyl-CoA (M00307)
